Organism: Chlamydomonas reinhardtii
Source: MapMan bin assignment (MapMan 3, JGI v5.5)

Genes assigned to this bin (32):
CHLRE_06g264600v5 CHLRE_06g265050v5 CHLRE_06g265200v5 CHLRE_06g265450v5 CHLRE_06g266600v5 CHLRE_06g268000v5 CHLRE_06g268400v5 CHLRE_06g271300v5 CHLRE_06g273950v5 CHLRE_06g274150v5 CHLRE_06g274300v5 CHLRE_06g274900v5 CHLRE_06g275700v5 CHLRE_06g276650v5 CHLRE_06g276800v5 CHLRE_12g504600v5 CHLRE_12g504850v5 CHLRE_12g505450v5 CHLRE_12g506350v5 CHLRE_12g506450v5 CHLRE_13g570000v5 CHLRE_16g648550v5 CHLRE_16g649950v5 CHLRE_16g650250v5 CHLRE_17g708200v5
CHLRE_17g708650v5 CHLRE_17g709100v5 CHLRE_17g710500v5 CHLRE_17g711800v5 CHLRE_17g713500v5 CHLRE_17g714000v5 CHLRE_17g714600v5

MapMan bin: DNA > synthesis/chromatin structure > histone > core > H4;DNA > synthesis/chromatin structure > histone
Parent bin: DNA > synthesis/chromatin structure > histone > core > H4;DNA > synthesis/chromatin structure
